Isomerases: isomerases altering macromolecular conformation (EC 5.6) in the metabolic network rhea_METTH of Methanothermobacter thermautotrophicus (strain ATCC 29096 / DSM 1053 / JCM 10044 / NBRC 100330 / Delta H) (Methanobacterium thermoautotrophicum)

- ADP + H(+) + phosphate <=> ATP + H2O [generic compartment 1]. Genes: hel308 or MTH_RS07755. EC 5.6.2.4
